Organism: Gossypium hirsutum
Source: MapMan bin assignment (PLAZA 5.0)

Genes assigned to this bin (7):
Gohir.A06G172400, Gohir.A09G232000, Gohir.A10G208900, Gohir.D06G181200, Gohir.D07G196232, Gohir.D09G233100, Gohir.D10G217200

MapMan bin: RNA processing > messenger ribonucleoparticle (mRNP) export > TREX-2 mRNP trafficking complex > scaffold component GANP/SAC3
Identifier: 16.10.2.1
Parent bin: RNA processing > messenger ribonucleoparticle (mRNP) export > TREX-2 mRNP trafficking complex
